Organism: Brumicola nitratireducens FR1064. Proteins placed by automatic annotation (unreviewed entries).

Member: anhydro-N-acetylmuramic acid kinase (EC 2.7.1.170). Genes: anmK (GNIT_2186, G4QHR2)
  1,6-anhydro-N-acetyl-beta-muramate + ATP + H2O = N-acetyl-D-muramate 6-phosphate + ADP + H(+) [RHEA:24952]
Member: N-acetylmuramic acid 6-phosphate etherase (EC 4.2.1.126). Genes: murQ (GNIT_0635, G4QEM5)
  N-acetyl-D-muramate 6-phosphate + H2O = N-acetyl-D-glucosamine 6-phosphate + (R)-lactate [RHEA:26410]

Pathway: 1,6-anhydro-N-acetylmuramate degradation (amino-sugar metabolism) in Brumicola nitratireducens FR1064.
